ecModel_batch_improved (Yeast-Species-GEMs, ec_Kluyveromyces_marxianus_GEM): Citrate cycle (TCA cycle)
Organism: Kluyveromyces marxianus
67 reactions and 29 genes.

1. glycine cleavage system (No1) (r_0501No1)
   L-glycine [mitochondrion] + NAD [mitochondrion] + THF [mitochondrion] + 3.0899e-07 prot_W0TBW1 [cytoplasm] + 3.0899e-07 prot_W0TCR3 [cytoplasm] + 3.0899e-07 prot_W0TD64 [cytoplasm] + 3.0899e-07 prot_W0TFW6 [cytoplasm] -> 5,10-methylenetetrahydrofolate [mitochondrion] + ammonium [mitochondrion] + CO2 [mitochondrion] + NADH [mitochondrion]
   Genes: W0TCR3_KLUMD and W0TBW1_KLUMD and W0TFW6_KLUMD and W0TD64_KLUMD

2. isocitrate dehydrogenase (NADP+), peroxisomal (arm) (arm_r_0661)
   isocitrate + NADP(+) -> pmet_r_0661  (peroxisome)
   Genes: W0TEG4_KLUMD or W0TBI1_KLUMD

3. isocitrate dehydrogenase (NADP+), peroxisomal (No1) (r_0661No1)
   4.7646e-06 prot_W0TEG4 [cytoplasm] + pmet_r_0661 [peroxisome] -> 2-oxoglutarate [peroxisome] + CO2 [peroxisome] + NADPH [peroxisome]
   Genes: W0TEG4_KLUMD

4. isocitrate dehydrogenase (NADP+), peroxisomal (No2) (r_0661No2)
   4.7646e-06 prot_W0TBI1 [cytoplasm] + pmet_r_0661 [peroxisome] -> 2-oxoglutarate [peroxisome] + CO2 [peroxisome] + NADPH [peroxisome]
   Genes: W0TBI1_KLUMD

5. pyruvate carboxylase (No1) (r_0958No1)
   ATP + bicarbonate + pyruvate + 4.6296e-06 prot_W0T3B0 -> ADP + H+ + oxaloacetate + phosphate  (cytoplasm)
   Genes: W0T3B0_KLUMD

6. phosphoenolpyruvate carboxykinase (r_0884), EC 4.1.1.49
   ATP + oxaloacetate -> ADP + CO2 + phosphoenolpyruvate  (cytoplasm)
   Genes: W0TD31_KLUMD

7. malate dehydrogenase, cytoplasmic (reversible) (r_0714_REV), EC 1.1.1.37
   H+ + NADH + oxaloacetate -> (S)-malate + NAD  (cytoplasm)
   Genes: W0TAI6_KLUMD

8. malate dehydrogenase, cytoplasmic (r_0714), EC 1.1.1.37
   (S)-malate + NAD -> H+ + NADH + oxaloacetate  (cytoplasm)
   Genes: W0TAI6_KLUMD

9. fumarase, cytoplasmic (reversible) (r_0452_REV), EC 4.2.1.2
   (S)-malate -> fumarate + H2O  (cytoplasm)
   Genes: W0TJM6_KLUMD

10. fumarase, cytoplasmic (r_0452), EC 4.2.1.2
   fumarate + H2O -> (S)-malate  (cytoplasm)
   Genes: W0TJM6_KLUMD

11. pyruvate dehydrogenase (No1) (r_0961No1)
   CoA [mitochondrion] + NAD [mitochondrion] + pyruvate [mitochondrion] + 3.9739e-06 prot_W0TFW6 [cytoplasm] + 3.9739e-06 prot_W0T5D1 [cytoplasm] + 3.9739e-06 prot_W0T7E5 [cytoplasm] + 3.9739e-06 prot_W0TER0 [cytoplasm] -> acetyl-CoA [mitochondrion] + CO2 [mitochondrion] + NADH [mitochondrion]
   Genes: W0T7E5_KLUMD and W0T5D1_KLUMD and W0TFW6_KLUMD and W0TER0_KLUMD

12. citrate synthase (r_0300), EC 2.3.3.1
   acetyl-CoA + H2O + oxaloacetate -> citrate + CoA + H+  (mitochondrion)
   Genes: W0T673_KLUMD or W0TFA8_KLUMD

13. citrate to cis-aconitate(3-) (arm) (arm_r_0302)
   citrate -> pmet_r_0302  (mitochondrion)
   Genes: W0T7K6_KLUMD or W0T2Z0_KLUMD

14. citrate to cis-aconitate(3-) (No1) (r_0302No1)
   1.382e-10 prot_W0T7K6 [cytoplasm] + pmet_r_0302 [mitochondrion] -> cis-aconitate [mitochondrion] + H2O [mitochondrion]
   Genes: W0T7K6_KLUMD

15. cis-aconitate(3-) to isocitrate (arm) (arm_r_0280)
   cis-aconitate + H2O -> pmet_r_0280  (mitochondrion)
   Genes: W0T7K6_KLUMD or W0T2Z0_KLUMD

16. cis-aconitate(3-) to isocitrate (No1) (r_0280No1)
   pmet_r_0280 [mitochondrion] + 1.382e-10 prot_W0T7K6 [cytoplasm] -> isocitrate [mitochondrion]
   Genes: W0T7K6_KLUMD

17. isocitrate dehydrogenase (NAD+) (r_0658), EC 1.1.1.41
   isocitrate + NAD -> 2-oxoglutarate + CO2 + NADH  (mitochondrion)
   Genes: W0TGG7_KLUMD and W0T7K3_KLUMD

18. oxoglutarate dehydrogenase (lipoamide) (No1) (r_0832No1)
   2-oxoglutarate [mitochondrion] + H+ [mitochondrion] + lipoamide [mitochondrion] + 4.2801e-07 prot_W0TFW6 [cytoplasm] + 4.2801e-07 prot_W0TBX1 [cytoplasm] + 4.2801e-07 prot_W0TDY2 [cytoplasm] -> CO2 [mitochondrion] + S(8)-succinyldihydrolipoamide [mitochondrion]
   Genes: W0TBX1_KLUMD and W0TFW6_KLUMD and W0TDY2_KLUMD

19. oxoglutarate dehydrogenase (dihydrolipoamide S-succinyltransferase) (No1) (r_0831No1)
   CoA [mitochondrion] + S(8)-succinyldihydrolipoamide [mitochondrion] + 3.0899e-07 prot_W0TFW6 [cytoplasm] + 3.0899e-07 prot_W0TBX1 [cytoplasm] + 3.0899e-07 prot_W0TDY2 [cytoplasm] -> dihydrolipoamide [mitochondrion] + succinyl-CoA [mitochondrion]
   Genes: W0TBX1_KLUMD and W0TFW6_KLUMD and W0TDY2_KLUMD

20. glycine-cleavage complex (lipoamide) (arm) (arm_r_0505)
   dihydrolipoamide + NAD -> pmet_r_0505  (mitochondrion)
   Genes: (W0TCR3_KLUMD and W0TBW1_KLUMD and W0TFW6_KLUMD and W0TD64_KLUMD) or (W0TBX1_KLUMD and W0TFW6_KLUMD and W0TDY2_KLUMD)

21. glycine-cleavage complex (lipoamide) (No1) (r_0505No1)
   3.0899e-07 prot_W0TBW1 [cytoplasm] + 3.0899e-07 prot_W0TCR3 [cytoplasm] + 3.0899e-07 prot_W0TD64 [cytoplasm] + 3.0899e-07 prot_W0TFW6 [cytoplasm] + pmet_r_0505 [mitochondrion] -> H+ [mitochondrion] + lipoamide [mitochondrion] + NADH [mitochondrion]
   Genes: W0TCR3_KLUMD and W0TBW1_KLUMD and W0TFW6_KLUMD and W0TD64_KLUMD

22. glycine-cleavage complex (lipoamide) (No1) (r_0504No1)
   H+ [mitochondrion] + L-glycine [mitochondrion] + lipoamide [mitochondrion] + 4.2801e-07 prot_W0TBW1 [cytoplasm] + 4.2801e-07 prot_W0TCR3 [cytoplasm] + 4.2801e-07 prot_W0TD64 [cytoplasm] + 4.2801e-07 prot_W0TFW6 [cytoplasm] -> CO2 [mitochondrion] + S(8)-aminomethyldihydrolipoamide [mitochondrion]
   Genes: W0TCR3_KLUMD and W0TBW1_KLUMD and W0TFW6_KLUMD and W0TD64_KLUMD

23. glycine-cleavage system (lipoamide) (No1) (r_0509No1)
   S(8)-aminomethyldihydrolipoamide [mitochondrion] + THF [mitochondrion] + 3.0899e-07 prot_W0TBW1 [cytoplasm] + 3.0899e-07 prot_W0TCR3 [cytoplasm] + 3.0899e-07 prot_W0TD64 [cytoplasm] + 3.0899e-07 prot_W0TFW6 [cytoplasm] -> 5,10-methylenetetrahydrofolate [mitochondrion] + ammonium [mitochondrion] + dihydrolipoamide [mitochondrion]
   Genes: W0TCR3_KLUMD and W0TBW1_KLUMD and W0TFW6_KLUMD and W0TD64_KLUMD

24. glycine-cleavage complex (lipoamide) (No2) (r_0505No2)
   3.0899e-07 prot_W0TFW6 [cytoplasm] + pmet_r_0505 [mitochondrion] + 3.0899e-07 prot_W0TBX1 [cytoplasm] + 3.0899e-07 prot_W0TDY2 [cytoplasm] -> H+ [mitochondrion] + lipoamide [mitochondrion] + NADH [mitochondrion]
   Genes: W0TBX1_KLUMD and W0TFW6_KLUMD and W0TDY2_KLUMD

25. succinate-CoA ligase (ADP-forming) (No1) (r_1022No1)
   ADP [mitochondrion] + phosphate [mitochondrion] + succinyl-CoA [mitochondrion] + 1.382e-06 prot_W0T4J0 [cytoplasm] + 1.382e-06 prot_W0T883 [cytoplasm] -> ATP [mitochondrion] + CoA [mitochondrion] + succinate [mitochondrion]
   Genes: W0T4J0_KLUMD and W0T883_KLUMD

26. succinate dehydrogenase (ubiquinone-6) (No1) (r_1021No1)
   succinate [mitochondrion] + ubiquinone-6 [mitochondrion] + 1.6633e-06 prot_W0TA03 [cytoplasm] + 1.6633e-06 prot_W0TBF6 [cytoplasm] + 1.6633e-06 prot_W0TGF8 [cytoplasm] + 1.6633e-06 prot_W0TKL8 [cytoplasm] -> fumarate [mitochondrion] + ubiquinol-6 [mitochondrion]
   Genes: W0TGF8_KLUMD and W0TA03_KLUMD and W0TBF6_KLUMD and W0TKL8_KLUMD

27. fumarase (r_0451), EC 4.2.1.2
   fumarate + H2O -> (S)-malate  (mitochondrion)
   Genes: W0TJM6_KLUMD

28. fumarase (reversible) (r_0451_REV), EC 4.2.1.2
   (S)-malate -> fumarate + H2O  (mitochondrion)
   Genes: W0TJM6_KLUMD

29. succinate dehydrogenase (ubiquinone-6) (reversible) (No1) (r_1021_REVNo1)
   fumarate [mitochondrion] + ubiquinol-6 [mitochondrion] + 4.6296e-06 prot_W0TA03 [cytoplasm] + 4.6296e-06 prot_W0TBF6 [cytoplasm] + 4.6296e-06 prot_W0TGF8 [cytoplasm] + 4.6296e-06 prot_W0TKL8 [cytoplasm] -> succinate [mitochondrion] + ubiquinone-6 [mitochondrion]
   Genes: W0TGF8_KLUMD and W0TA03_KLUMD and W0TBF6_KLUMD and W0TKL8_KLUMD

30. malate dehydrogenase (No1) (r_0713No1)
   (S)-malate [mitochondrion] + NAD [mitochondrion] + 1.5432e-05 prot_W0TEG9 [cytoplasm] -> H+ [mitochondrion] + NADH [mitochondrion] + oxaloacetate [mitochondrion]
   Genes: W0TEG9_KLUMD

31. 2-methylcitrate synthase (r_0028), EC 2.3.3.1
   H2O + oxaloacetate + propionyl-CoA -> 2-methylcitrate + CoA + H+  (mitochondrion)
   Genes: W0TFA8_KLUMD

32. malate dehydrogenase (reversible) (No1) (r_0713_REVNo1)
   H+ [mitochondrion] + NADH [mitochondrion] + oxaloacetate [mitochondrion] + 6.101e-08 prot_W0TEG9 [cytoplasm] -> (S)-malate [mitochondrion] + NAD [mitochondrion]
   Genes: W0TEG9_KLUMD

33. isocitrate dehydrogenase (arm) (arm_r_2131)
   isocitrate + NADP(+) -> pmet_r_2131  (mitochondrion)
   Genes: W0TEG4_KLUMD or W0TBI1_KLUMD

34. isocitrate dehydrogenase (No1) (r_2131No1)
   4.7646e-06 prot_W0TEG4 [cytoplasm] + pmet_r_2131 [mitochondrion] -> 2-oxoglutarate [mitochondrion] + CO2 [mitochondrion] + NADPH [mitochondrion]
   Genes: W0TEG4_KLUMD

35. isocitrate dehydrogenase (No2) (r_2131No2)
   4.7646e-06 prot_W0TBI1 [cytoplasm] + pmet_r_2131 [mitochondrion] -> 2-oxoglutarate [mitochondrion] + CO2 [mitochondrion] + NADPH [mitochondrion]
   Genes: W0TBI1_KLUMD

36. cis-aconitate(3-) to isocitrate (reversible) (arm) (arm_r_0280_REV)
   isocitrate -> pmet_r_0280_REV  (mitochondrion)
   Genes: W0T7K6_KLUMD or W0T2Z0_KLUMD

37. cis-aconitate(3-) to isocitrate (reversible) (No1) (r_0280_REVNo1)
   1.382e-10 prot_W0T7K6 [cytoplasm] + pmet_r_0280_REV [mitochondrion] -> cis-aconitate [mitochondrion] + H2O [mitochondrion]
   Genes: W0T7K6_KLUMD

38. citrate to cis-aconitate(3-) (reversible) (arm) (arm_r_0302_REV)
   cis-aconitate + H2O -> pmet_r_0302_REV  (mitochondrion)
   Genes: W0T7K6_KLUMD or W0T2Z0_KLUMD

39. citrate to cis-aconitate(3-) (reversible) (No1) (r_0302_REVNo1)
   1.382e-10 prot_W0T7K6 [cytoplasm] + pmet_r_0302_REV [mitochondrion] -> citrate [mitochondrion]
   Genes: W0T7K6_KLUMD

40. citrate to cis-aconitate(3-) (reversible) (No2) (r_0302_REVNo2)
   1.382e-10 prot_W0T2Z0 [cytoplasm] + pmet_r_0302_REV [mitochondrion] -> citrate [mitochondrion]
   Genes: W0T2Z0_KLUMD

41. cis-aconitate(3-) to isocitrate (reversible) (No2) (r_0280_REVNo2)
   1.382e-10 prot_W0T2Z0 [cytoplasm] + pmet_r_0280_REV [mitochondrion] -> cis-aconitate [mitochondrion] + H2O [mitochondrion]
   Genes: W0T2Z0_KLUMD

42. cis-aconitate(3-) to isocitrate (No2) (r_0280No2)
   pmet_r_0280 [mitochondrion] + 1.382e-10 prot_W0T2Z0 [cytoplasm] -> isocitrate [mitochondrion]
   Genes: W0T2Z0_KLUMD

43. citrate to cis-aconitate(3-) (No2) (r_0302No2)
   1.382e-10 prot_W0T2Z0 [cytoplasm] + pmet_r_0302 [mitochondrion] -> cis-aconitate [mitochondrion] + H2O [mitochondrion]
   Genes: W0T2Z0_KLUMD

44. tetrahydrofolate aminomethyltransferase (No1) (r_1030No1)
   5,10-methenyl-THF [mitochondrion] + H2O [mitochondrion] + 3.0899e-07 prot_W0TBW1 [cytoplasm] + 3.0899e-07 prot_W0TCR3 [cytoplasm] + 3.0899e-07 prot_W0TD64 [cytoplasm] + 3.0899e-07 prot_W0TFW6 [cytoplasm] -> 5-formyltetrahydrofolic acid [mitochondrion] + H+ [mitochondrion]
   Genes: W0TCR3_KLUMD and W0TBW1_KLUMD and W0TFW6_KLUMD and W0TD64_KLUMD

45. citrate synthase, peroxisomal (r_0301), EC 2.3.3.16
   acetyl-CoA + H2O + oxaloacetate -> citrate + CoA + H+  (peroxisome)
   Genes: W0T673_KLUMD

46. citrate to cis-aconitate(3-), cytoplasmic (arm) (arm_r_0303)
   citrate -> pmet_r_0303  (cytoplasm)
   Genes: W0T7K6_KLUMD or W0T2Z0_KLUMD

47. citrate to cis-aconitate(3-), cytoplasmic (No1) (r_0303No1)
   1.382e-10 prot_W0T7K6 + pmet_r_0303 -> cis-aconitate + H2O  (cytoplasm)
   Genes: W0T7K6_KLUMD

48. cis-aconitate(3-) to isocitrate (arm) (arm_r_2305)
   cis-aconitate + H2O -> pmet_r_2305  (cytoplasm)
   Genes: W0T7K6_KLUMD or W0T2Z0_KLUMD

49. cis-aconitate(3-) to isocitrate (No1) (r_2305No1)
   1.382e-10 prot_W0T7K6 + pmet_r_2305 -> isocitrate  (cytoplasm)
   Genes: W0T7K6_KLUMD

50. isocitrate dehydrogenase (NADP) (arm) (arm_r_0659)
   isocitrate + NADP(+) -> pmet_r_0659  (cytoplasm)
   Genes: W0TEG4_KLUMD or W0TBI1_KLUMD

51. isocitrate dehydrogenase (NADP) (No1) (r_0659No1)
   pmet_r_0659 + 4.7646e-06 prot_W0TEG4 -> 2-oxoglutarate + CO2 + NADPH  (cytoplasm)
   Genes: W0TEG4_KLUMD

52. isocitrate dehydrogenase (NADP) (No2) (r_0659No2)
   pmet_r_0659 + 4.7646e-06 prot_W0TBI1 -> 2-oxoglutarate + CO2 + NADPH  (cytoplasm)
   Genes: W0TBI1_KLUMD

53. cis-aconitate(3-) to isocitrate (reversible) (arm) (arm_r_2305_REV)
   isocitrate -> pmet_r_2305_REV  (cytoplasm)
   Genes: W0T7K6_KLUMD or W0T2Z0_KLUMD

54. cis-aconitate(3-) to isocitrate (reversible) (No1) (r_2305_REVNo1)
   1.382e-10 prot_W0T7K6 + pmet_r_2305_REV -> cis-aconitate + H2O  (cytoplasm)
   Genes: W0T7K6_KLUMD

55. citrate to cis-aconitate(3-), cytoplasmic (reversible) (arm) (arm_r_0303_REV)
   cis-aconitate + H2O -> pmet_r_0303_REV  (cytoplasm)
   Genes: W0T7K6_KLUMD or W0T2Z0_KLUMD

56. citrate to cis-aconitate(3-), cytoplasmic (reversible) (No1) (r_0303_REVNo1)
   1.382e-10 prot_W0T7K6 + pmet_r_0303_REV -> citrate  (cytoplasm)
   Genes: W0T7K6_KLUMD

57. citrate to cis-aconitate(3-), cytoplasmic (reversible) (No2) (r_0303_REVNo2)
   1.382e-10 prot_W0T2Z0 + pmet_r_0303_REV -> citrate  (cytoplasm)
   Genes: W0T2Z0_KLUMD

58. cis-aconitate(3-) to isocitrate (reversible) (No2) (r_2305_REVNo2)
   1.382e-10 prot_W0T2Z0 + pmet_r_2305_REV -> cis-aconitate + H2O  (cytoplasm)
   Genes: W0T2Z0_KLUMD

59. cis-aconitate(3-) to isocitrate (No2) (r_2305No2)
   1.382e-10 prot_W0T2Z0 + pmet_r_2305 -> isocitrate  (cytoplasm)
   Genes: W0T2Z0_KLUMD

60. citrate to cis-aconitate(3-), cytoplasmic (No2) (r_0303No2)
   1.382e-10 prot_W0T2Z0 + pmet_r_0303 -> cis-aconitate + H2O  (cytoplasm)
   Genes: W0T2Z0_KLUMD

61. glycine-cleavage complex (lipoylprotein) (No1) (r_0506No1)
   H+ [mitochondrion] + L-glycine [mitochondrion] + lipoylprotein [mitochondrion] + 3.0899e-07 prot_W0TBW1 [cytoplasm] + 3.0899e-07 prot_W0TCR3 [cytoplasm] + 3.0899e-07 prot_W0TD64 [cytoplasm] + 3.0899e-07 prot_W0TFW6 [cytoplasm] -> CO2 [mitochondrion] + S(8)-aminomethyldihydrolipoylprotein [mitochondrion]
   Genes: W0TCR3_KLUMD and W0TBW1_KLUMD and W0TFW6_KLUMD and W0TD64_KLUMD

62. glycine-cleavage complex (lipoylprotein) (No1) (r_0507No1)
   S(8)-aminomethyldihydrolipoylprotein [mitochondrion] + THF [mitochondrion] + 3.0899e-07 prot_W0TBW1 [cytoplasm] + 3.0899e-07 prot_W0TCR3 [cytoplasm] + 3.0899e-07 prot_W0TD64 [cytoplasm] + 3.0899e-07 prot_W0TFW6 [cytoplasm] -> 5,10-methylenetetrahydrofolate [mitochondrion] + ammonium [mitochondrion] + dihydrolipoylprotein [mitochondrion]
   Genes: W0TCR3_KLUMD and W0TBW1_KLUMD and W0TFW6_KLUMD and W0TD64_KLUMD

63. glycine-cleavage complex (lipoylprotein) (No1) (r_0508No1)
   dihydrolipoylprotein [mitochondrion] + NAD [mitochondrion] + 3.0899e-07 prot_W0TBW1 [cytoplasm] + 3.0899e-07 prot_W0TCR3 [cytoplasm] + 3.0899e-07 prot_W0TD64 [cytoplasm] + 3.0899e-07 prot_W0TFW6 [cytoplasm] -> H+ [mitochondrion] + lipoylprotein [mitochondrion] + NADH [mitochondrion]
   Genes: W0TCR3_KLUMD and W0TBW1_KLUMD and W0TFW6_KLUMD and W0TD64_KLUMD

64. itaconate-CoA ligase (ADP-forming) (No1) (r_0668No1)
   ATP [mitochondrion] + CoA [mitochondrion] + itaconate [mitochondrion] + 4.7241e-06 prot_W0T4J0 [cytoplasm] + 4.7241e-06 prot_W0T883 [cytoplasm] -> ADP [mitochondrion] + itaconyl-CoA [mitochondrion] + phosphate [mitochondrion]
   Genes: W0T4J0_KLUMD and W0T883_KLUMD

65. itaconate-CoA ligase (ADP-forming) (reversible) (No1) (r_0668_REVNo1)
   ADP [mitochondrion] + itaconyl-CoA [mitochondrion] + phosphate [mitochondrion] + 1.2626e-05 prot_W0T4J0 [cytoplasm] + 1.2626e-05 prot_W0T883 [cytoplasm] -> ATP [mitochondrion] + CoA [mitochondrion] + itaconate [mitochondrion]
   Genes: W0T4J0_KLUMD and W0T883_KLUMD

66. malate dehydrogenase, peroxisomal (No1) (r_0715No1)
   (S)-malate [peroxisome] + NAD [peroxisome] + 1.5432e-05 prot_W0TD84 [cytoplasm] -> H+ [peroxisome] + NADH [peroxisome] + oxaloacetate [peroxisome]
   Genes: W0TD84_KLUMD

67. malate dehydrogenase, peroxisomal (reversible) (No1) (r_0715_REVNo1)
   H+ [peroxisome] + NADH [peroxisome] + oxaloacetate [peroxisome] + 6.101e-08 prot_W0TD84 [cytoplasm] -> (S)-malate [peroxisome] + NAD [peroxisome]
   Genes: W0TD84_KLUMD